A KEGG organism pathway
Organism: Arthrobacter polaris (Prokaryotes > Bacteria > Actinomycetota > Arthrobacter)
Derived from the reference map by orthology, which does not show that the pathway is active here.
Only part of this genome's gene assignments is listed here.

## Genes
J0916_12075: DNA-directed RNA polymerase subunit alpha [K03040; EC 2.7.7.6]
rpoB (J0916_12280): DNA-directed RNA polymerase subunit beta [K03043; EC 2.7.7.6]
J0916_12275: DNA-directed RNA polymerase subunit beta' [K03046; EC 2.7.7.6]
J0916_07550: DNA-directed RNA polymerase subunit omega [K03060; EC 2.7.7.6]

The pathway described above: RNA polymerase - Arthrobacter polaris
KEGG pathway apoa03020
Class: Genetic Information Processing > Transcription
